Organism: Arabidopsis thaliana
Source: MapMan bin assignment (MapMan store resource 532)

Genes assigned to this bin (2):
- AT3G04550 (rubisco accumulation factor-like protein)
- AT5G28500 (rubisco accumulation factor-like protein)

MapMan bin: Photosynthesis > calvin cycle > ribulose-1,5-bisphosphat carboxylase/oxygenase (RuBisCo) activity > RuBisCo assembly > assembly factor (RAF1)
Identifier: 1.2.1.2.5
Parent bin: Photosynthesis > calvin cycle > ribulose-1,5-bisphosphat carboxylase/oxygenase (RuBisCo) activity > RuBisCo assembly
